TRNA-queuosine biosynthesis in Vibrio cincinnatiensis DSM 19608

Class: tRNA modification. Proteins placed by automatic annotation (unreviewed entries).

Member: preQ1 synthase (EC 1.7.1.13). Genes: queF (SAMN02745782_02881, A0A1T4RX84)
  7-aminomethyl-7-carbaguanine + 2 NADP(+) = 7-cyano-7-carbaguanine + 2 NADPH + 3 H(+) [RHEA:13409]
Member: tRNA-guanosine(34) preQ1 transglycosylase (EC 2.4.2.29). Genes: tgt (SAMN02745782_01276, A0A1T4N9G4)
  7-aminomethyl-7-carbaguanine + guanosine(34) in tRNA = 7-aminomethyl-7-carbaguanosine(34) in tRNA + guanine [RHEA:24104]
Member: S-adenosylmethionine:tRNA ribosyltransferase-isomerase (EC 2.4.99.17). Genes: queA (SAMN02745782_01275, A0A1T4N9J9)
  7-aminomethyl-7-carbaguanosine(34) in tRNA + S-adenosyl-L-methionine = epoxyqueuosine(34) in tRNA + adenine + L-methionine + 2 H(+) [RHEA:32155]
Member: epoxyqueuosine reductase (EC 1.17.99.6). Genes: queG (SAMN02745782_03093, A0A1T4S9M7)
  epoxyqueuosine(34) in tRNA + AH2 = queuosine(34) in tRNA + A + H2O [RHEA:32159]
